XMP biosynthesis via de novo pathway in Mariniblastus fucicola

Class: Purine metabolism. Proteins placed by automatic annotation (unreviewed entries).

Sub-pathway: XMP from IMP
Step 1 of 1: IMP dehydrogenase (EC 1.1.1.205). Genes: guaB (MFFC18_34650, A0A5B9PB99)
  IMP + NAD(+) + H2O = XMP + NADH + H(+) [RHEA:11708]
